Ybx3
Organism: Rattus norvegicus (translated from human by orthology)
Evidence: text mining, prediction, high-throughput screens or automatic expansion of pathway diagrams; not curated as such by hand
Identifier: Q62764
Protein name: Y-box-binding protein 3

Text-mined or predicted regulation:
Phosphorylation at Ser33 by Cdk2 [KEA; PMID 17570479]; Gsk3b [KEA; PMID 17570479]; A6JJR8 [KEA; PMID 17570479]